AGORA2 Vibrio rotiferianus DAT722: Ubiquinone and other terpenoid-quinone biosynthesis
Organism: Vibrio rotiferianus DAT722
24 reactions and 15 genes.

reaction | equation | compartment | EC | gene rule | PMID
oxidoreductase | 2-Octaprenyl-3-methyl-6-methoxy-1,4-benzoquinone + NADPH + O2 => H2O + NADP+ + 2-Octaprenyl-3-methyl-5-hydroxy-6-methoxy-1,4-benzoquinone | cytosol | 1.14.13.- | Vibrio_rotiferianus_DAT722__.RAST.CDS.4010 | -
3-demethylubiquinone-9 3-o-methyltransferase | S-Adenosyl-L-methionine + 2-Octaprenyl-3-methyl-5-hydroxy-6-methoxy-1,4-benzoquinone <=> S-Adenosyl-L-homocysteine + Ubiquinone-8 | cytosol | 2.1.1.64 | Vibrio_rotiferianus_DAT722__.RAST.CDS.3463 | -
2-heptaprenyl-1,4-naphthoquinone methyltransferase (EC 2.1.1.163) | S-Adenosyl-L-methionine + Demethylphylloquinone <=> S-Adenosyl-L-homocysteine + H+ + phylloquinone | cytosol | 2.1.1.- | Vibrio_rotiferianus_DAT722__.RAST.CDS.618 | -
S-adenosylmethione:2-demthylmenaquinone methyltransferase (menaquinone 8) | 2-Demethylmenaquinone 8 + S-Adenosyl-L-methionine => S-Adenosyl-L-homocysteine + H+ + Menaquinone 8 | cytosol | - | Vibrio_rotiferianus_DAT722__.RAST.CDS.618 | -
Chorismate pyruvate lyase | chorismate => 4-hydroxybenzoate + Pyruvate | cytosol | 4.1.3.40 | Vibrio_rotiferianus_DAT722__.RAST.CDS.4756 | -
Hydroxybenzoate octaprenyltransferase | 4-hydroxybenzoate + all-trans-Octaprenyl diphosphate => 3-Octaprenyl-4-hydroxybenzoate + Diphosphate | cytosol | 2.5.1.39 | Vibrio_rotiferianus_DAT722__.RAST.CDS.4755 | -
Octaprenyl-hydroxybenzoate decarboxylase | 3-Octaprenyl-4-hydroxybenzoate + H+ => 2-Octaprenylphenol + CO2 | cytosol | 4.1.1.- | Vibrio_rotiferianus_DAT722__.RAST.CDS.4711 or Vibrio_rotiferianus_DAT722__.RAST.CDS.4232 | -
R04987 | 2-Octaprenylphenol + H+ + NADPH + O2 => 2-Octaprenyl-6-hydroxyphenol + H2O + NADP+ | cytosol | 1.14.13.- | Vibrio_rotiferianus_DAT722__.RAST.CDS.4575 | -
2-octaprenyl-6-hydroxyphenol methylase | 2-Octaprenyl-6-hydroxyphenol + S-Adenosyl-L-methionine => 2-Octaprenyl-6-methoxyphenol + S-Adenosyl-L-homocysteine + H+ | cytosol | 2.1.1.222, 2.1.1.64 | Vibrio_rotiferianus_DAT722__.RAST.CDS.3463 | -
2-octaprenyl-6-methoxyphenol hydroxylase | 2-Octaprenyl-6-methoxyphenol + O2 => 2-Octaprenyl-6-methoxy-1,4-benzoquinone + H2O | cytosol | 1.14.13.- | Vibrio_rotiferianus_DAT722__.RAST.CDS.2009 | -
2-octaprenyl-6-methoxyphenol hydroxylase (anaerobic) | 2-Octaprenyl-6-methoxyphenol + 2 ATP + 3 H2O + NAD+ => 2-Octaprenyl-6-methoxy-1,4-benzoquinol + 2 ADP + 3 H+ + NADH + 2 phosphate | cytosol | 1.14.13.- | - | -
2-Octaprenyl-6-methoxy-benzoquinol methylase | 2-Octaprenyl-6-methoxy-1,4-benzoquinol + S-Adenosyl-L-methionine => 2-Octaprenyl-3-methyl-6-methoxy- 1,4-benzoquinol + S-Adenosyl-L-homocysteine + H+ | cytosol | 2.1.1.201 | - | -
2-Octaprenyl-3-methyl-6-methoxy-1,4-benzoquinol hydroxylase (anaerobic) | 2-Octaprenyl-3-methyl-6-methoxy- 1,4-benzoquinol + 2 ATP + 3 H2O + NAD+ => 2-Octaprenyl-3-methyl-5-hydroxy-6-methoxy-1,4-benzoquinol + 2 ADP + 3 H+ + NADH + 2 phosphate | cytosol | 1.14.13.- | - | -
3-Dimethylubiquinonol 3-methyltransferase | 2-Octaprenyl-3-methyl-5-hydroxy-6-methoxy-1,4-benzoquinol + S-Adenosyl-L-methionine => S-Adenosyl-L-homocysteine + H+ + Ubiquinol-8 | cytosol | 2.1.1.64 | - | -
2-Octaprenylphenol hydroxylase (anaerobic) | 2-Octaprenylphenol + 2 ATP + 3 H2O + NAD+ => 2-Octaprenyl-6-hydroxyphenol + 2 ADP + 3 H+ + NADH + 2 phosphate | cytosol | - | - | -
isochorismate synthase | chorismate <=> Isochorismate | cytosol | 5.4.99.6 | Vibrio_rotiferianus_DAT722__.RAST.CDS.3816 or Vibrio_rotiferianus_DAT722__.RAST.CDS.3816 | -
2-succinyl-5-enolpyruvyl-6-hydroxy-3-cyclohexene-1-carboxylic-acid synthase | 2-Oxoglutarate + H+ + Isochorismate => 2-Succinyl-5-enolpyruvyl-6-hydroxy-3-cyclohexene-1-carboxylate + CO2 | cytosol | 2.2.1.9 | Vibrio_rotiferianus_DAT722__.RAST.CDS.3817 | -
2-succinyl-6-hydroxy-2,4-cyclohexadiene-1-carboxylate synthase | 2-Succinyl-5-enolpyruvyl-6-hydroxy-3-cyclohexene-1-carboxylate => 2-Succinyl-6-hydroxy-2,4-cyclohexadiene-1-carboxylate + Pyruvate | cytosol | 4.2.99.20 | Vibrio_rotiferianus_DAT722__.RAST.CDS.3818 | -
O-succinylbenzoate-CoA synthase | 2-Succinyl-6-hydroxy-2,4-cyclohexadiene-1-carboxylate => H2O + o-Succinylbenzoate | cytosol | 4.2.1.- | Vibrio_rotiferianus_DAT722__.RAST.CDS.3820 | -
o-succinylbenzoate-CoA ligase | ATP + CoA + o-Succinylbenzoate => AMP + Diphosphate + O-Succinylbenzoyl-CoA | cytosol | 6.2.1.26 | Vibrio_rotiferianus_DAT722__.RAST.CDS.3821 | -
1,4-dihydroxy-2-naphthoyl-CoA synthase | H+ + O-Succinylbenzoyl-CoA => 1,4-Dihydroxy-2-naphthoyl-CoA + H2O | cytosol | - | Vibrio_rotiferianus_DAT722__.RAST.CDS.3819 | -
naphthoate synthase | O-Succinylbenzoyl-CoA => CoA + 1,4-Dihydroxy-2-naphthoate | cytosol | 4.1.3.36 | Vibrio_rotiferianus_DAT722__.RAST.CDS.3819 | -
1,4-dihydroxy-2-naphthoate octaprenyltransferase | 1,4-Dihydroxy-2-naphthoate + H+ + all-trans-Octaprenyl diphosphate => 2-Demethylmenaquinol 8 + CO2 + Diphosphate | cytosol | 2.5.1.74 | - | -
S-adenosylmethione:2-demthylmenaquinole methyltransferase (menaquinone 8) | 2-Demethylmenaquinol 8 + S-Adenosyl-L-methionine => S-Adenosyl-L-homocysteine + H+ + Menaquinol 8 | cytosol | 2.1.1.163 | - | -